Tricarboxylic acid cycle in Hydrogenothermus marinus

Class: Carbohydrate metabolism. Proteins placed by automatic annotation (unreviewed entries).

Sub-pathway: isocitrate from oxaloacetate
Step 2 of 2: aconitate hydratase (EC 4.2.1.3). Genes: CLV39_0402 (A0A3M0BTB6)
  citrate = D-threo-isocitrate [RHEA:10336]

Sub-pathway: succinate from succinyl-CoA (ligase route)
Step 1 of 1: succinate--CoA ligase (ADP-forming) (EC 6.2.1.5); succinate--CoA ligase (GDP-forming) (EC 6.2.1.4). Genes: sucD (CLV39_0259, A0A3M0BMZ5), sucC (CLV39_0258, A0A3M0BS26)
  succinate + ATP + CoA = succinyl-CoA + ADP + phosphate [RHEA:17661]
  GTP + succinate + CoA = succinyl-CoA + GDP + phosphate [RHEA:22120]

Sub-pathway: fumarate from succinate (eukaryal route)
Step 1 of 1: succinate dehydrogenase (EC 1.3.5.1). Genes: CLV39_1141 (A0A3M0BII1)
  a quinone + succinate = fumarate + a quinol [RHEA:40523]

Not placed at a step:
Other members. Genes: CLV39_0234 (A0A3M0BMB6), CLV39_0242 (A0A3M0C3T5)
